# Carotenoid biosynthesis - Acetobacter tropicalis
KEGG pathway ato00906
Organism: Acetobacter tropicalis (Prokaryotes > Bacteria > Alphaproteobacteria > Acetobacter)
Derived from the reference map by orthology, which does not show that the pathway is active here.
Class: Metabolism > Metabolism of terpenoids and polyketides

Reactions:
Geranylgeranyl diphosphate => Prephytoene diphosphate. 2 Geranylgeranyl diphosphate <=> Diphosphate + Prephytoene diphosphate (R02065, EC 2.5.1.32). Catalysed by 15-cis-phytoene synthase: CIW82_16555.
Prephytoene diphosphate => 15-cis-Phytoene. Prephytoene diphosphate <=> Diphosphate + 15-cis-Phytoene (R04218, EC 2.5.1.32). Catalysed by 15-cis-phytoene synthase: CIW82_16555.
Prephytoene diphosphate => 15-cis-Phytoene. Prephytoene diphosphate <=> all-trans-Phytoene + Diphosphate (R07270, EC 2.5.1.32). Catalysed by 15-cis-phytoene synthase: CIW82_16555.
